Organism: Staphylococcus rostri. Proteins placed by automatic annotation (unreviewed entries).

Sub-pathway: D-glyceraldehyde 3-phosphate and glycerone phosphate from D-glucose
Step 2 of 4: glucose-6-phosphate isomerase (EC 5.3.1.9). Genes: pgi (CD122_04820, A0A2K3YRS0)
  alpha-D-glucose 6-phosphate = beta-D-fructose 6-phosphate [RHEA:11816]
Step 3 of 4: 6-phosphofructokinase (EC 2.7.1.11). Genes: pfkA (CD122_02045, A0A2K3YV13)
  beta-D-fructose 6-phosphate + ATP = beta-D-fructose 1,6-bisphosphate + ADP + H(+) [RHEA:16109]
Step 4 of 4: fructose-bisphosphate aldolase (EC 4.1.2.13). Genes: fba (CD122_08235, A0A2K3YLH7)
  beta-D-fructose 1,6-bisphosphate = D-glyceraldehyde 3-phosphate + dihydroxyacetone phosphate [RHEA:14729]

Sub-pathway: D-glyceraldehyde 3-phosphate from glycerone phosphate
Step 1 of 1: triose-phosphate isomerase (EC 5.3.1.1). Genes: tpiA (CD122_09205, A0A2K3YJR6)
  D-glyceraldehyde 3-phosphate = dihydroxyacetone phosphate [RHEA:18585]

Sub-pathway: pyruvate from D-glyceraldehyde 3-phosphate
Step 2 of 5: phosphoglycerate kinase (EC 2.7.2.3). Genes: pgk (CD122_09210, A0A2K3YJS2)
  (2R)-3-phosphoglycerate + ATP = (2R)-3-phospho-glyceroyl phosphate + ADP [RHEA:14801]
Step 3 of 5: phosphoglycerate mutase (2,3-diphosphoglycerate-dependent) (EC 5.4.2.11); phosphoglycerate mutase (2,3-diphosphoglycerate-independent) (EC 5.4.2.12). Genes: gpmI (CD122_09200, A0A2K3YJR3)
  (2R)-2-phosphoglycerate = (2R)-3-phosphoglycerate [RHEA:15901]
Step 4 of 5: phosphopyruvate hydratase (EC 4.2.1.11). Genes: eno (CD122_09195, A0A2K3YKK4)
  (2R)-2-phosphoglycerate = phosphoenolpyruvate + H2O [RHEA:10164]
Step 5 of 5: pyruvate kinase (EC 2.7.1.40). Genes: pyk (CD122_02050, A0A2K3YV38)
  pyruvate + ATP = phosphoenolpyruvate + ADP + H(+) [RHEA:18157]

Pathway: glycolysis (carbohydrate degradation) in Staphylococcus rostri.
